Riboflavin/FAD biosynthesis in Candidatus Nitrosoglobus terrae TAO100

Genome GCF_002356115.1 (Gammaproteobacteria); 7 of 12 orthologous groups present.

- ribA, GTP cyclohydrolase II (COG0807; EC 3.5.4.25): TAO_RS03770 (WP_096526690.1, 368 aa)
  GTP + 4 H2O = 2,5-diamino-6-hydroxy-4-(5-phosphoribosylamino)-pyrimidine + formate + 2 phosphate + 3 H(+)
- RibD1, Diaminohydroxyphosphoribosylaminopyrimidine deaminase (COG0117; EC 3.5.4.26): TAO_RS03760 (WP_096526688.1, 361 aa)
  2,5-diamino-6-hydroxy-4-(5-phosphoribosylamino)-pyrimidine + H2O + H(+) = 5-amino-6-(5-phospho-D-ribosylamino)uracil + NH4(+)
- RibD2, 5-amino-6-(5-phosphoribosylamino)uracil reductase (COG1985; EC 1.1.1.193): TAO_RS03760 (WP_096526688.1, 361 aa), TAO_RS06070 (WP_096527081.1, 282 aa)
  5-amino-6-(5-phospho-D-ribitylamino)uracil + NADP(+) = 5-amino-6-(5-phospho-D-ribosylamino)uracil + NADPH + H(+)
- RibB, 3,4-dihydroxy-2-butanone 4-phosphate synthase (COG0108; EC 4.1.99.12): TAO_RS03770 (WP_096526690.1, 368 aa)
  D-ribulose 5-phosphate = (2S)-2-hydroxy-3-oxobutyl phosphate + formate + H(+)
- RibE, 6,7-dimethyl-8-ribityllumazine synthase (COG0054; EC 2.5.1.78): TAO_RS03605 (WP_096526659.1, 166 aa)
  (2S)-2-hydroxy-3-oxobutyl phosphate + 5-amino-6-(D-ribitylamino)uracil = 6,7-dimethyl-8-(1-D-ribityl)lumazine + phosphate + 2 H2O + H(+)
- RibC, Riboflavin synthase (COG0307; EC 2.5.1.9): TAO_RS03765 (WP_096526689.1, 218 aa)
  2 6,7-dimethyl-8-(1-D-ribityl)lumazine + H(+) = 5-amino-6-(D-ribitylamino)uracil + riboflavin
- RibF1, FAD synthase (COG0196; EC 2.7.7.2): TAO_RS03730 (WP_096526682.1, 310 aa)
  FMN + ATP + H(+) = FAD + diphosphate
Not found in this genome: gch3 (COG2429), ArfB (COG1402), RibCA (COG1731), RifK (COG1339), RibL (COG0615)
